DUMP biosynthesis in Candidatus Midichloria mitochondrii IricVA

Class: Pyrimidine metabolism. Proteins placed by automatic annotation (unreviewed entries).

Sub-pathway: dUMP from dCTP (dUTP route)
Step 2 of 2: dUTP diphosphatase (EC 3.6.1.23). Genes: dut (midi_01135, F7XU53)
  dUTP + H2O = dUMP + diphosphate + H(+) [RHEA:10248]
